Phosphonate and phosphinate metabolism - Neodiprion virginianus
KEGG pathway nvg00440
Organism: Neodiprion virginianus (Eukaryotes > Animals > Insects > Hymenoptera)
Projected from a reference pathway through KEGG orthologs, so not all of it need apply to this organism.
Only part of this genome's gene assignments is listed here.
Class: Metabolism > Metabolism of other amino acids

[Reactions]
2-Aminoethylphosphonate => CMP-2-aminoethylphosphonate. CTP + 2-Aminoethylphosphonate <=> Diphosphate + CMP-2-aminoethylphosphonate (R04247, EC 2.7.7.14). Catalysed by ethanolamine-phosphate cytidylyltransferase: Pect (124298610).
CMP-2-aminoethylphosphonate => Diacylglyceryl-2-aminoethylphosphonate. CMP-2-aminoethylphosphonate + 1,2-Diacyl-sn-glycerol <=> CMP + Diacylglyceryl-2-aminoethylphosphonate (R04920, EC 2.7.8.1). Catalysed by ethanolaminephosphotransferase: 124299846; choline/ethanolamine phosphotransferase: bbc (124306669).
N-Trimethyl-2-aminoethylphosphonate => CMP-N-trimethyl-2-aminoethylphosphonate. CTP + N-Trimethyl-2-aminoethylphosphonate <=> Diphosphate + CMP-N-trimethyl-2-aminoethylphosphonate (R02590, EC 2.7.7.15). Catalysed by choline-phosphate cytidylyltransferase: 124306197.
CMP-N-trimethyl-2-aminoethylphosphonate => Diacylglyceryl-N-trimethyl-2-aminoethylphosphonate. CMP-N-trimethyl-2-aminoethylphosphonate + 1,2-Diacyl-sn-glycerol <=> CMP + Diacylglyceryl-N-trimethyl-2-aminoethylphosphonate (R04922, EC 2.7.8.2). Catalysed by choline/ethanolamine phosphotransferase: bbc.
